One subsystem of Xam_void_CSM_workspace (davidoctaviobotero/Xpm_metabolic_model), a genome-scale metabolic model of Xanthomonas phaseoli pv. manihotis str. CIO151: 6 reactions and 7 genes.
The model file names no subsystems; reactions are grouped by the subsystem or pathway that their identifiers have in BiGG, VMH, KEGG or MetaCyc, so a group may be only a fragment of its pathway.

1. Aspartate-semialdehyde dehydrogenase, EC 1.2.1.11
   H+ + Nicotinamide adenine dinucleotide phosphate - reduced + 4-Phospho-L-aspartate => Phosphate + Nicotinamide adenine dinucleotide phosphate + L-Aspartate 4-semialdehyde  (cytosol)
   Genes: 1185660.4.peg.2630 or 1185660.4.peg.2630

2. Aspartate kinase, EC 2.7.2.4
   ADP C10H12N5O10P2 + 4-Phospho-L-aspartate <=> ATP C10H12N5O13P3 + L-Aspartate  (cytosol)
   Genes: (1185660.4.peg.3122 or 1185660.4.peg.1860) or 1185660.4.peg.2004

3. Diaminopimelate decarboxylase, EC 4.1.1.20
   CO2 + L-Lysine <=> H+ + Meso-2,6-Diaminoheptanedioate  (cytosol)
   Genes: 1185660.4.peg.3122

4. Homoserine kinase, EC 2.7.1.39
   H+ + ADP C10H12N5O10P2 + O-Phospho-L-homoserine <=> ATP C10H12N5O13P3 + L-Homoserine  (cytosol)
   Genes: 1185660.4.peg.1861

5. Threonine synthase, EC 4.2.3.1
   H2O + O-Phospho-L-homoserine => Phosphate + L-Threonine  (cytosol)
   Genes: 1185660.4.peg.1865

6. Threonine aldolase, EC 4.1.2.48, 4.1.2.5
   L-Threonine <=> Acetaldehyde + Glycine  (cytosol)
   Genes: 1185660.4.peg.450

Genes: 1185660.4.peg.2630, 1185660.4.peg.3122, 1185660.4.peg.1860, 1185660.4.peg.2004, 1185660.4.peg.1861, 1185660.4.peg.450, 1185660.4.peg.1865

Subsystem: Threonine and Lysine Metabolism